L-lysine biosynthesis via DAP pathway in Celeribacter marinus

Class: Amino-acid biosynthesis. Proteins placed by automatic annotation (unreviewed entries).

Sub-pathway: (S)-tetrahydrodipicolinate from L-aspartate
Step 1 of 4: aspartate kinase (EC 2.7.2.4). Genes: IMCC12053_2655 (A0A0N9ZHX4)
  L-aspartate + ATP = 4-phospho-L-aspartate + ADP [RHEA:23776]
Step 2 of 4: aspartate-semialdehyde dehydrogenase (EC 1.2.1.11). Genes: asd (IMCC12053_1623, A0A0P0ABF4)
  L-aspartate 4-semialdehyde + phosphate + NADP(+) = 4-phospho-L-aspartate + NADPH + H(+) [RHEA:24284]
Step 3 of 4: 4-hydroxy-tetrahydrodipicolinate synthase (EC 4.3.3.7). Genes: dapA (IMCC12053_1573, A0A0P0A4R7)
  L-aspartate 4-semialdehyde + pyruvate = (2S,4S)-4-hydroxy-2,3,4,5-tetrahydrodipicolinate + H2O + H(+) [RHEA:34171]
Step 4 of 4: 4-hydroxy-tetrahydrodipicolinate reductase (EC 1.17.1.8). Genes: dapB (IMCC12053_1951, A0A0N9ZJP9)
  (S)-2,3,4,5-tetrahydrodipicolinate + NAD(+) + H2O = (2S,4S)-4-hydroxy-2,3,4,5-tetrahydrodipicolinate + NADH + H(+) [RHEA:35323]
  (S)-2,3,4,5-tetrahydrodipicolinate + NADP(+) + H2O = (2S,4S)-4-hydroxy-2,3,4,5-tetrahydrodipicolinate + NADPH + H(+) [RHEA:35331]

Sub-pathway: LL-2,6-diaminopimelate from (S)-tetrahydrodipicolinate (succinylase route)
Step 1 of 3: 2,3,4,5-tetrahydropyridine-2,6-dicarboxylate N-succinyltransferase (EC 2.3.1.117). Genes: dapD (IMCC12053_1662, A0A0N9ZZ70)
  (S)-2,3,4,5-tetrahydrodipicolinate + succinyl-CoA + H2O = (S)-2-succinylamino-6-oxoheptanedioate + CoA [RHEA:17325]
Step 3 of 3: succinyl-diaminopimelate desuccinylase (EC 3.5.1.18). Genes: dapE (IMCC12053_1664, A0A0P0A4Y2)
  N-succinyl-(2S,6S)-2,6-diaminopimelate + H2O = (2S,6S)-2,6-diaminopimelate + succinate [RHEA:22608]

Sub-pathway: DL-2,6-diaminopimelate from LL-2,6-diaminopimelate
Step 1 of 1: diaminopimelate epimerase (EC 5.1.1.7). Genes: dapF (IMCC12053_1868, A0A0N9ZZM0)
  (2S,6S)-2,6-diaminopimelate = meso-2,6-diaminopimelate [RHEA:15393]

Sub-pathway: L-lysine from DL-2,6-diaminopimelate
Step 1 of 1: diaminopimelate decarboxylase (EC 4.1.1.20). Genes: lysA (IMCC12053_1308, A0A0N9ZP31)
  meso-2,6-diaminopimelate + H(+) = L-lysine + CO2 [RHEA:15101]
